1D-myo-inositol hexakisphosphate biosynthesis III (Spirodela polyrrhiza)

Organism: Dioscorea rotundata
Source: DrotundataCyc enzyme list, placed on PMN pathways by enzyme name (computationally predicted pathway/genome database)

Identifier: PWY-4661
Synonyms: lipid-independent phytic acid biosynthesis; lipid-independent InsP6 biosynthesis; lipid-independent phytate biosynthesis; hexakisphosphate biosynthesis (lipid-independent); phytate biosynthesis
Pathway class: Phytate Biosynthesis
Linked pathways: myo-inositol -> myo-inositol biosynthesis
Evidence in the reference record: computational

Summary (from the reference record of this pathway):
General Information: Phytate (phytic acid) is the most abundant myo-inositol phosphate (hexakisphosphate) in plant cells. Phytate serves as a storage form of myo-inositol, phosphate and mineral nutrients for utilization during seed germination and seedling growth. It is deposited within single-membrane storage organelles referred to as protein bodies and is usually present as mixed complexes with minerals (K+, Mg2+, Ca2+, Fe2+, Zn2+) known as phytin [PMID 11590064, 8744268]. Up to 80% of the total seed phosphorus is stored in phytin [PMID 15700415]. Although phytate is found in large quantities in seeds, it is also present in other plant tissues and organs such as pollen, roots, tuber and turions (for review see [PMID 14568069]). The potential of phytate to form very stable complexes with mineral and proteins confers upon this molecule its notorious antinutritional properties. Humans and monogastric animals lack the hydrolytic phytases in their digestive tract. Therefore, the high concentrations of phytate in food grains and its ability to chelate mineral cations compromise mineral absorption. Undigested phytate in animal waste also contributes to eutrophication and environmental phosphorus pollution [PMID 11590064, 11906835]. Currently, little is known of the biosynthesis of phytate. There appears to be several routes of synthesis: a lipid-dependent route which uses Ins(1,4,5)P3 produced from phosphatidylinositol 4,5-biphosphate hydrolysis by phospholipase C, and a lipid-independent route relying on the phosphorylation of myo-inositol or Ins(3)P. This Pathway in Plants: To date the biosynthesis of phytate following this pathway has only been fully reported in the aquatic monocotyledonous plant Spirodela polyrhiza [PMID 8660287] and differs from that reported in the slime mould Dictyostelium discoideum (which goes via Ins(3,4,5)P3 instead of Ins(3,4,6)P3 in this pathway). The sequence of conversions from Ins(3)P1 to phytate has been evidenced by feeding radiolabeled inositol phosphates to Spirodela polyrhiza. No enzymes are available for this organism. Several enzymes have been characterized in maize where this pathway is likely to occur [PMID 15237968, 12586875, 15918884]. Ins(3)P1 can be obtained from two different routes: the conversion of glucose-6-phosphate or myo-inositol. The first reaction is performed by an Ins(3)P1 synthase (MIPS) [PMID 15237968]. The second reaction is catalyzed by a myo-inositol kinase [PMID 15918884]. The enzymes allowing the conversion of Ins(3)P1 to phytate in this pathway have not been characterized in great detail as yet. However a myo-inositol polyphosphate kinase has been detected in maize which phosphorylates Ins(3,4,5,6)P4. Unfortunately, the exact nature of the kinase activity of this enzyme is not yet know as the reaction product have not been characterized [PMID 12586875].

Reaction steps:
1. D-glucopyranose 6-phosphate => 1D-myo-inositol 3-monophosphate (EC 5.5.1.4; MYO-INOSITOL-1-PHOSPHATE-SYNTHASE-RXN)
   enzyme: inositol-3-phosphate synthase, encoded by DRNTG_30819
2. myo-inositol + ATP => H+ + 1D-myo-inositol 3-monophosphate + ADP (EC 2.7.1.64; MYO-INOSITOL-1-KINASE-RXN)
   enzyme: myo-inositol 3-kinase, encoded by DRNTG_29468
3. 1D-myo-inositol 3-monophosphate + ATP => H+ + D-myo-inositol (3,4)-bisphosphate + ADP (RXN-7202)
   no enzyme is linked to this step in the database
   follows step 1
4. D-myo-inositol (3,4)-bisphosphate + ATP => H+ + D-myo-inositol (3,4,6)-trisphosphate + ADP (RXN-7203)
   no enzyme is linked to this step in the database
5. D-myo-inositol (3,4,6)-trisphosphate + ATP => H+ + D-myo-inositol (3,4,5,6)-tetrakisphosphate + ADP (RXN-7204)
   no enzyme is linked to this step in the database
6. D-myo-inositol (3,4,5,6)-tetrakisphosphate + ATP => H+ + D-myo-inositol 1,3,4,5,6-pentakisphosphate + ADP (EC 2.7.1.134; 2.7.1.134-RXN)
   enzyme: inositol-tetrakisphosphate 1-kinase, encoded by DRNTG_33072, DRNTG_11810, DRNTG_02066, DRNTG_02790
7. ATP + D-myo-inositol 1,3,4,5,6-pentakisphosphate => ADP + phytate + H+ (EC 2.7.1.158; RXN-7163)
   enzyme: inositol-1,3,4,5,6-pentakisphosphate 2-kinase, encoded by DRNTG_10631

Genes (7): DRNTG_30819, DRNTG_29468, DRNTG_33072, DRNTG_11810, DRNTG_02066, DRNTG_02790, DRNTG_10631
